# Protein homeostasis > ubiquitin-proteasome system > ubiquitin-fold protein conjugation > Cullin-based ubiquitylation complexes > CUL3-BTB E3 ubiquitin ligase complexes > BTB/POZ substrate adaptor activities

Organism: Zea mays
Source: MapMan bin assignment (MapMan store resource 537)

Protein homeostasis > ubiquitin-proteasome system > ubiquitin-fold protein conjugation > Cullin-based ubiquitylation complexes > CUL3-BTB E3 ubiquitin ligase complexes > BTB/POZ substrate adaptor activities > substate adaptor (NPH3) (1):
LOC100281161

Protein homeostasis > ubiquitin-proteasome system > ubiquitin-fold protein conjugation > Cullin-based ubiquitylation complexes > CUL3-BTB E3 ubiquitin ligase complexes > BTB/POZ substrate adaptor activities > substate adaptor (LRB) (3):
- LOC100274431 (BTB/POZ domain-containing protein POB1)
- LOC100279559 (BTB/POZ domain-containing protein POB1)
- LOC100282557 (GAMYB-binding protein)

Protein homeostasis > ubiquitin-proteasome system > ubiquitin-fold protein conjugation > Cullin-based ubiquitylation complexes > CUL3-BTB E3 ubiquitin ligase complexes > BTB/POZ substrate adaptor activities > substate adaptor (FBL) (1):
LOC103650693

Protein homeostasis > ubiquitin-proteasome system > ubiquitin-fold protein conjugation > Cullin-based ubiquitylation complexes > CUL3-BTB E3 ubiquitin ligase complexes > BTB/POZ substrate adaptor activities > substate adaptor (BT) (6):
LOC100280264, LOC100191305, LOC100280827, Zm00001d009478, LOC109940410, LOC109943104

Protein homeostasis > ubiquitin-proteasome system > ubiquitin-fold protein conjugation > Cullin-based ubiquitylation complexes > CUL3-BTB E3 ubiquitin ligase complexes > BTB/POZ substrate adaptor activities > substate adaptor (BPH1) (1):
- LOC100279832 (uncharacterized LOC100279832)

Protein homeostasis > ubiquitin-proteasome system > ubiquitin-fold protein conjugation > Cullin-based ubiquitylation complexes > CUL3-BTB E3 ubiquitin ligase complexes > BTB/POZ substrate adaptor activities > substrate adaptor (BPM) (6):
LOC100273191, LOC100272403, LOC100272712, LOC100274226, LOC100191618, LOC100284563

Protein homeostasis > ubiquitin-proteasome system > ubiquitin-fold protein conjugation > Cullin-based ubiquitylation complexes > CUL3-BTB E3 ubiquitin ligase complexes > BTB/POZ substrate adaptor activities > substrate adaptor (AHT) (4):
LOC100191568 LOC100217158 LOC100279936 LOC100282548

Protein homeostasis > ubiquitin-proteasome system > ubiquitin-fold protein conjugation > Cullin-based ubiquitylation complexes > CUL3-BTB E3 ubiquitin ligase complexes > BTB/POZ substrate adaptor activities > substrate adaptor (NPY) (8):
- LOC100281544 (putative phototropic-resoponsive NPH3 family protein)
- LOC100280048 (putative phototropic-responsive NPH3 family protein)
- LOC100279255 (uncharacterized LOC100279255)
- LOC100285179 (uncharacterized LOC100285179)
- LOC100280174 (BTB/POZ domain-containing protein NPY2)
- LOC103632767 (BTB/POZ domain-containing protein NPY1)
- LOC100278373 (uncharacterized LOC100278373)
- LOC100279869 (uncharacterized LOC100279869)

Protein homeostasis > ubiquitin-proteasome system > ubiquitin-fold protein conjugation > Cullin-based ubiquitylation complexes > CUL3-BTB E3 ubiquitin ligase complexes > BTB/POZ substrate adaptor activities > substrate adaptor (NCL/NCH) (1):
LOC100285938

Identifier: 19.2.2.8.2.2
Parent bin: Protein homeostasis > ubiquitin-proteasome system > ubiquitin-fold protein conjugation > Cullin-based ubiquitylation complexes > CUL3-BTB E3 ubiquitin ligase complexes
Child terms with annotated genes: Protein homeostasis > ubiquitin-proteasome system > ubiquitin-fold protein conjugation > Cullin-based ubiquitylation complexes > CUL3-BTB E3 ubiquitin ligase complexes > BTB/POZ substrate adaptor activities > substate adaptor (NPH3) (1); Protein homeostasis > ubiquitin-proteasome system > ubiquitin-fold protein conjugation > Cullin-based ubiquitylation complexes > CUL3-BTB E3 ubiquitin ligase complexes > BTB/POZ substrate adaptor activities > substate adaptor (LRB) (3); Protein homeostasis > ubiquitin-proteasome system > ubiquitin-fold protein conjugation > Cullin-based ubiquitylation complexes > CUL3-BTB E3 ubiquitin ligase complexes > BTB/POZ substrate adaptor activities > substate adaptor (FBL) (1); Protein homeostasis > ubiquitin-proteasome system > ubiquitin-fold protein conjugation > Cullin-based ubiquitylation complexes > CUL3-BTB E3 ubiquitin ligase complexes > BTB/POZ substrate adaptor activities > substate adaptor (BT) (6); Protein homeostasis > ubiquitin-proteasome system > ubiquitin-fold protein conjugation > Cullin-based ubiquitylation complexes > CUL3-BTB E3 ubiquitin ligase complexes > BTB/POZ substrate adaptor activities > substate adaptor (BPH1) (1); Protein homeostasis > ubiquitin-proteasome system > ubiquitin-fold protein conjugation > Cullin-based ubiquitylation complexes > CUL3-BTB E3 ubiquitin ligase complexes > BTB/POZ substrate adaptor activities > substrate adaptor (BPM) (6); Protein homeostasis > ubiquitin-proteasome system > ubiquitin-fold protein conjugation > Cullin-based ubiquitylation complexes > CUL3-BTB E3 ubiquitin ligase complexes > BTB/POZ substrate adaptor activities > substrate adaptor (AHT) (4); Protein homeostasis > ubiquitin-proteasome system > ubiquitin-fold protein conjugation > Cullin-based ubiquitylation complexes > CUL3-BTB E3 ubiquitin ligase complexes > BTB/POZ substrate adaptor activities > substrate adaptor (NPY) (8); Protein homeostasis > ubiquitin-proteasome system > ubiquitin-fold protein conjugation > Cullin-based ubiquitylation complexes > CUL3-BTB E3 ubiquitin ligase complexes > BTB/POZ substrate adaptor activities > substrate adaptor (NCL/NCH) (1)
